Organism: Micromonospora siamensis. Proteins placed by automatic annotation (unreviewed entries).

Member: aconitate hydratase (EC 4.2.1.3). Genes: GA0074704_4346 (A0A1C5JCQ8)
  citrate = D-threo-isocitrate [RHEA:10336]
Member: 3-isopropylmalate dehydratase (EC 4.2.1.33). Genes: leuC (GA0074704_1204, A0A1C5H7K9), leuC (GA0074704_1179, A0A1C5H8Q2), leuC (GA0074704_1599, A0A1C5HEQ4)
  (2R,3S)-3-isopropylmalate = (2S)-2-isopropylmalate [RHEA:32287]

Pathway: propanoate degradation (organic acid metabolism) in Micromonospora siamensis.
